MapMan bin: Vesicle trafficking > retrograde trafficking > Coat protein I (COPI) coatomer machinery > coat protein recruiting
Species: Zea mays
Database: MapMan bin assignment (MapMan store resource 537)
Identifier: 22.2.1.2
Parent bin: Vesicle trafficking > retrograde trafficking > Coat protein I (COPI) coatomer machinery
Child terms with annotated genes: Vesicle trafficking > retrograde trafficking > Coat protein I (COPI) coatomer machinery > coat protein recruiting > ARF-GTPase activities (13); Vesicle trafficking > retrograde trafficking > Coat protein I (COPI) coatomer machinery > coat protein recruiting > ARF-GTPase guanyl-nucleotide exchange (9); Vesicle trafficking > retrograde trafficking > Coat protein I (COPI) coatomer machinery > coat protein recruiting > ARF-GTPase activation (24)

Vesicle trafficking > retrograde trafficking > Coat protein I (COPI) coatomer machinery > coat protein recruiting > ARF-GTPase activities (13):
- LOC100191770 (uncharacterized LOC100191770)
- LOC100192068 (uncharacterized LOC100192068)
- LOC100192472 (ADP-ribosylation factor B1B)
- LOC100216623 (uncharacterized LOC100216623)
- LOC100280562 (ADP-ribosylation factor 1)
- LOC100280918 (ADP-ribosylation factor 1)
- LOC100282739 (ADP-ribosylation factor)
- LOC100284295 (ADP-ribosylation factor)
- LOC100381426 (uncharacterized LOC100381426)
- LOC100382775 (ADP-ribosylation factor A1F)
- LOC100384428 (uncharacterized LOC100384428)
- LOC103637862 (ADP-ribosylation factor)
- LOC732812 (ADP-ribosylation factor homolog 1)

Vesicle trafficking > retrograde trafficking > Coat protein I (COPI) coatomer machinery > coat protein recruiting > ARF-GTPase guanyl-nucleotide exchange (9):
- LOC100383058 (uncharacterized LOC100383058)
- LOC109942339 (ARF guanine-nucleotide exchange factor GNOM)
- LOC100857099 (guanine-nucleotide-exchange protein)
- LOC103654846 (brefeldin A-inhibited guanine nucleotide-exchange protein 1)
- LOC103652202 (ARF guanine-nucleotide exchange factor GNL2)
- LOC103626007 (ARF guanine-nucleotide exchange factor GNOM)
- LOC100501049 (uncharacterized LOC100501049)
- LOC103638791 (brefeldin A-inhibited guanine nucleotide-exchange protein 1)
- LOC103637660 (ARF guanine-nucleotide exchange factor GNOM)

Vesicle trafficking > retrograde trafficking > Coat protein I (COPI) coatomer machinery > coat protein recruiting > ARF-GTPase activation (24):
- LOC100279757 (uncharacterized LOC100279757)
- Zm00001d016547
- LOC100273517 (putative calcium-dependent lipid-binding (CaLB domain) family protein)
- LOC100191606 (putative ARF GTPase-activating domain family protein)
- LOC100284393 (uncharacterized LOC100284393)
- LOC100283383 (uncharacterized LOC100283383)
- LOC100279721 (uncharacterized LOC100279721)
- LOC100382772 (putative calcium-dependent lipid-binding (CaLB domain) family protein)
- LOC100216740 (putative ADP-ribosylation factor GTPase-activating protein AGD11)
- LOC100381421 (uncharacterized LOC100381421)
- Zm00001d049872
- LOC103634597 (probable ADP-ribosylation factor GTPase-activating protein AGD14)
- LOC103637695 (probable ADP-ribosylation factor GTPase-activating protein AGD8)
- Zm00001d007340
- LOC103649079 (ADP-ribosylation factor GTPase-activating protein AGD12)
- LOC100383867 (uncharacterized LOC100383867)
- LOC100193084 (uncharacterized LOC100193084)
- LOC100272989 (putative calcium-dependent lipid-binding (CaLB domain) family protein)
- Zm00001d051030
- LOC103640172 (ADP-ribosylation factor GTPase-activating protein pseudogene)
- LOC103634469 (probable ADP-ribosylation factor GTPase-activating protein AGD6)
- LOC100383138 (putative ARF GTPase activating domain protein with ankyrin repeat-containing protein)
- LOC100216842 (putative ARF GTPase-activating domain family protein)
- LOC103632959 (ADP-ribosylation factor GTPase-activating protein AGD3)
